Quinolate metabolism in Daphnia magna

Class: Secondary metabolite metabolism. Proteins placed by automatic annotation (unreviewed entries).

Member: aminocarboxymuconate-semialdehyde decarboxylase (EC 4.1.1.45). Genes: APZ42_021401 (A0A0P4XDP1)
  (2Z,4Z)-2-amino-3-carboxymuconate 6-semialdehyde + H(+) = 2-aminomuconate 6-semialdehyde + CO2 [RHEA:16557]
